A KEGG organism pathway
Organism: Penicillium psychrofluorescens (Eukaryotes > Fungi > Ascomycetes > Eurotiomycetes)
The steps and any description are KEGG's general ones. This genome's genes are matched to them by orthology.
Only part of this genome's gene assignments is listed here.

Reaction sequence 1 (genes listed for only part of it):
1) D-Galactose <=> alpha-D-Galactose (R10619, EC 5.1.3.3). Catalysed by aldose 1-epimerase: PFLUO_LOCUS1682 (300787211), PFLUO_LOCUS768 (300793873), PFLUO_LOCUS805 (300794285).
2) alpha-D-Galactose => alpha-D-Galactose 1-phosphate. ATP + alpha-D-Galactose <=> ADP + alpha-D-Galactose 1-phosphate (R01092, EC 2.7.1.6). Catalysed by galactokinase: PFLUO_LOCUS6845 (300792946).
3) alpha-D-Galactose 1-phosphate + UDP-glucose <=> UDP-alpha-D-galactose + D-Glucose 1-phosphate. Reaction R00955.
4) UDP-alpha-D-galactose <=> UDP-glucose. UDP-glucose <=> UDP-alpha-D-galactose (R00291, EC 5.1.3.2). Catalysed by UDP-glucose 4-epimerase: PFLUO_LOCUS4788 (300790661).

Further reactions:
- D-Galactonate => 2-Dehydro-3-deoxy-D-galactonate. D-Galactonate <=> 2-Dehydro-3-deoxy-D-galactonate + H2O (R03033, EC 4.2.1.6). Catalysed by galactonate dehydratase: PFLUO_LOCUS1510 (300787021), PFLUO_LOCUS2240 (300787832).
- D-Tagatose 6-phosphate <=> D-Tagatose 1,6-bisphosphate. D-Tagatose 6-phosphate + ATP <=> D-Tagatose 1,6-bisphosphate + ADP (R03236, EC 2.7.1.11). Catalysed by 6-phosphofructokinase 1: PFLUO_LOCUS5824 (300791812).
- D-Tagatose 6-phosphate <=> D-Tagatose 1,6-bisphosphate. CTP + D-Tagatose 6-phosphate <=> CDP + D-Tagatose 1,6-bisphosphate (R03237, EC 2.7.1.11). Catalysed by 6-phosphofructokinase 1: PFLUO_LOCUS5824.
- D-Tagatose 6-phosphate <=> D-Tagatose 1,6-bisphosphate. UTP + D-Tagatose 6-phosphate <=> UDP + D-Tagatose 1,6-bisphosphate (R03238, EC 2.7.1.11). Catalysed by 6-phosphofructokinase 1: PFLUO_LOCUS5824.
- D-Tagatose 6-phosphate <=> D-Tagatose 1,6-bisphosphate. ITP + D-Tagatose 6-phosphate <=> IDP + D-Tagatose 1,6-bisphosphate (R03239, EC 2.7.1.11). Catalysed by 6-phosphofructokinase 1: PFLUO_LOCUS5824.
- Lactose => alpha-D-Glucose + D-Galactose. Lactose + H2O <=> alpha-D-Glucose + D-Galactose (R01678, EC 3.2.1.23). Catalysed by beta-galactosidase: PFLUO_LOCUS5034 (300790936); beta-galactosidase: PFLUO_LOCUS3612 (300789356).
- alpha-D-Glucose <=> alpha-D-Glucose 6-phosphate. ATP + alpha-D-Glucose <=> ADP + alpha-D-Glucose 6-phosphate (R01786, EC 2.7.1.1). Catalysed by hexokinase: PFLUO_LOCUS2739 (300788385), hxkB (300788443), glkA (300789010), PFLUO_LOCUS9241 (300795609).
- Galactan => D-Galactose. Galactan + H2O <=> D-Galactose + Galactan (R01105, EC 3.2.1.23). Catalysed by beta-galactosidase: PFLUO_LOCUS5034.
- alpha-D-Galactosyl-(1->3)-1D-myo-inositol <=> D-Galactose + myo-Inositol. alpha-D-Galactosyl-(1->3)-1D-myo-inositol + H2O <=> myo-Inositol + D-Galactose (R01194, EC 3.2.1.22). Catalysed by alpha-galactosidase: PFLUO_LOCUS2616 (300788249), PFLUO_LOCUS3262 (300788967), PFLUO_LOCUS5740 (300791719), PFLUO_LOCUS5979 (300791983), PFLUO_LOCUS6290 (300792330), aglA (300793812), PFLUO_LOCUS8348 (300794616).
- Raffinose => Sucrose. Raffinose + H2O <=> D-Galactose + Sucrose (R01103, EC 3.2.1.22). Catalysed by alpha-galactosidase: PFLUO_LOCUS2616, PFLUO_LOCUS3262, PFLUO_LOCUS5740, PFLUO_LOCUS5979, PFLUO_LOCUS6290, aglA, PFLUO_LOCUS8348.
- Sucrose => D-Glucose + D-Fructose. Sucrose + H2O <=> D-Fructose + D-Glucose (R00801, EC 3.2.1.20, 3.2.1.26). Catalysed by alpha-glucosidase: PFLUO_LOCUS1047 (300786506), agdC (300786681), PFLUO_LOCUS16 (300787119), PFLUO_LOCUS267 (300788308), PFLUO_LOCUS3787 (300789549), PFLUO_LOCUS3981 (300789765), PFLUO_LOCUS6689 (300792772); beta-fructofuranosidase: PFLUO_LOCUS3106 (300788794), PFLUO_LOCUS562 (300791585), PFLUO_LOCUS6413 (300792467).
- Raffinose => Melibiose. Raffinose + H2O <=> Melibiose + D-Fructose (R02410, EC 3.2.1.26). Catalysed by beta-fructofuranosidase: PFLUO_LOCUS3106, PFLUO_LOCUS562, PFLUO_LOCUS6413.
- Melibiose => D-Galactose + D-Glucose. Melibiose + H2O <=> D-Galactose + D-Glucose (R01101, EC 3.2.1.22). Catalysed by alpha-galactosidase: PFLUO_LOCUS2616, PFLUO_LOCUS3262, PFLUO_LOCUS5740, PFLUO_LOCUS5979, PFLUO_LOCUS6290, aglA, PFLUO_LOCUS8348.
- Stachyose => D-Galactose + Raffinose. Stachyose + H2O <=> Raffinose + D-Galactose (R03634, EC 3.2.1.22). Catalysed by alpha-galactosidase: PFLUO_LOCUS2616, PFLUO_LOCUS3262, PFLUO_LOCUS5740, PFLUO_LOCUS5979, PFLUO_LOCUS6290, aglA, PFLUO_LOCUS8348.
- Stachyose => D-Gal alpha 1->6D-Gal alpha 1->6D-Glucose. Stachyose + H2O <=> D-Gal alpha 1->6D-Gal alpha 1->6D-Glucose + D-Fructose (R03635, EC 3.2.1.26). Catalysed by beta-fructofuranosidase: PFLUO_LOCUS3106, PFLUO_LOCUS562, PFLUO_LOCUS6413.
- D-Gal alpha 1->6D-Gal alpha 1->6D-Glucose => Melibiose + D-Galactose. D-Gal alpha 1->6D-Gal alpha 1->6D-Glucose + H2O <=> D-Galactose + Melibiose (R05549, EC 3.2.1.22). Catalysed by alpha-galactosidase: PFLUO_LOCUS2616, PFLUO_LOCUS3262, PFLUO_LOCUS5740, PFLUO_LOCUS5979, PFLUO_LOCUS6290, aglA, PFLUO_LOCUS8348.
- D-Glucose 1-phosphate <=> UDP-glucose. UTP + D-Glucose 1-phosphate <=> Diphosphate + UDP-glucose (R00289, EC 2.7.7.9). Catalysed by UTP--glucose-1-phosphate uridylyltransferase: ugp1 (300789190).
- D-Glucose 1-phosphate <=> alpha-D-Glucose 6-phosphate (R00959, EC 5.4.2.2). Catalysed by phosphoglucomutase: PFLUO_LOCUS484 (300790719), pgmA (300792888).
- 3-beta-D-Galactosyl-sn-glycerol <=> Glycerol + D-Galactose. 3-beta-D-Galactosyl-sn-glycerol + H2O <=> D-Galactose + Glycerol (R01104, EC 3.2.1.22). Catalysed by alpha-galactosidase: PFLUO_LOCUS2616, PFLUO_LOCUS3262, PFLUO_LOCUS5740, PFLUO_LOCUS5979, PFLUO_LOCUS6290, aglA, PFLUO_LOCUS8348.
- Epimelibiose <=> D-Mannose + D-Galactose. Epimelibiose + H2O <=> D-Mannose + D-Galactose (R01329, EC 3.2.1.22). Catalysed by alpha-galactosidase: PFLUO_LOCUS2616, PFLUO_LOCUS3262, PFLUO_LOCUS5740, PFLUO_LOCUS5979, PFLUO_LOCUS6290, aglA, PFLUO_LOCUS8348.
- Melibiitol <=> D-Sorbitol + D-Galactose. Melibiitol + H2O <=> D-Sorbitol + D-Galactose (R02926, EC 3.2.1.22). Catalysed by alpha-galactosidase: PFLUO_LOCUS2616, PFLUO_LOCUS3262, PFLUO_LOCUS5740, PFLUO_LOCUS5979, PFLUO_LOCUS6290, aglA, PFLUO_LOCUS8348.

This pathway is Galactose metabolism - Penicillium psychrofluorescens.
KEGG pathway ppsf00052
Class: Metabolism > Carbohydrate metabolism

Modules complete in this genome:
- UDP-Gal biosynthesis, Gal => UDP-Gal (M00554)
- UDP-Galf biosynthesis, UDP-Glc => UDP-Galf (M01004)
